Ascorbate and aldarate metabolism - Numida meleagris (helmeted guineafowl)
KEGG pathway nmel00053
Organism: Numida meleagris (helmeted guineafowl) (Eukaryotes > Animals > Birds > Galliformes)
Derived from the reference map by orthology, which does not show that the pathway is active here.
Class: Metabolism > Carbohydrate metabolism

Ascorbate biosynthesis, animals, glucose-1P => ascorbate (module M00129, complete in this genome)
1. D-Glucose 1-phosphate => UDP-glucose. UTP + D-Glucose 1-phosphate <=> Diphosphate + UDP-glucose (R00289, EC 2.7.7.9). Catalysed by UTP--glucose-1-phosphate uridylyltransferase: UGP2 (110395438).
2. UDP-glucose => UDP-glucuronate. UDP-glucose + H2O + 2 NAD+ <=> UDP-glucuronate + 2 NADH + 2 H+ (R00286, EC 1.1.1.22). Catalysed by UDPglucose 6-dehydrogenase: UGDH (110397691).
3. UDP-glucuronate <=> beta-D-Glucuronoside. UDP-glucuronate + ROH <=> UDP + beta-D-Glucuronoside (R01383, EC 2.4.1.17). Catalysed by glucuronosyltransferase: 110398466, 110399743, 110400571.
4. beta-D-Glucuronoside => D-Glucuronate. H2O + beta-D-Glucuronoside <=> D-Glucuronate + Alcohol (R01478, EC 3.2.1.31). Catalysed by beta-glucuronidase: GUSB (110407835); klotho: KL (110388627).
5. D-Glucuronate <=> L-Gulonate. L-Gulonate + NADP+ <=> D-Glucuronate + NADPH + H+ (R01481, EC 1.1.1.2). Catalysed by alcohol dehydrogenase (NADP+): AKR1A1 (110402948).
6. L-Gulonate <=> L-Gulono-1,4-lactone. L-Gulono-1,4-lactone + H2O <=> L-Gulonate (R02933, EC 3.1.1.17). Catalysed by gluconolactonase: 110392824, 110406009.
7. L-Gulono-1,4-lactone => Ascorbate. L-Gulono-1,4-lactone + Oxygen <=> L-xylo-Hexulonolactone + Hydrogen peroxide (R03184, EC 1.1.3.8). Catalysed by L-gulonolactone oxidase: 110396328. Then: Ascorbate <=> L-xylo-Hexulonolactone (R00647). Non-enzymatic. Alternatively: L-Gulono-1,4-lactone + Oxygen <=> Ascorbate + Hydrogen peroxide (R10053, EC 1.1.3.8). Catalysed by L-gulonolactone oxidase: 110396328.

Further reactions
  UDP-glucuronate => D-Glucuronate. UDP-glucuronate + H2O <=> UDP + D-Glucuronate (R08615, EC 2.4.1.17). Catalysed by glucuronosyltransferase: 110398466, 110399743, 110400571.
  D-Glucuronolactone <=> D-Glucarate. D-Glucuronolactone + NAD+ + 2 H2O <=> D-Glucarate + NADH + H+ (R02957, EC 1.2.1.3). Catalysed by aldehyde dehydrogenase (NAD+): ALDH2 (110406630), ALDH3A2 (110407636); aldehyde dehydrogenase family 9 member A1: ALDH9A1 (110402617); aldehyde dehydrogenase family 7 member A1: ALDH7A1 (110389971).
  2,5-Dioxopentanoate <=> 2-Oxoglutarate. 2,5-Dioxopentanoate + NADP+ + H2O <=> 2-Oxoglutarate + NADPH + H+ (R00264, EC 1.2.1.3). Catalysed by aldehyde dehydrogenase (NAD+): ALDH2, ALDH3A2.

Modules complete in this genome
  Ascorbate biosynthesis, animals, glucose-1P => ascorbate (M00129)
